MAGEL2: predicted functional interactions
Reactome functional interaction network. Organism: Homo sapiens.

MAGEL2 has a predicted functional interaction (classifier score) with USP7 (0.89).